Pyruvate oxidation in Boudabousia tangfeifanii VUL4 3

Genome GCF_001856685.1 (Actinomycetota); 3 of 10 orthologous groups present.

- AceF, Pyruvate/2-oxoglutarate dehydrogenase complex, dihydrolipoamide acyltransferase (E2) component (COG0508; EC 2.3.1.12): BK816_RS03560 (WP_071163950.1, 1213 aa), BK816_RS05340 (WP_071164254.1, 583 aa)
  N(6)-[(R)-dihydrolipoyl]-L-lysyl-[protein] + acetyl-CoA = N(6)-[(R)-S(8)-acetyldihydrolipoyl]-L-lysyl-[protein] + CoA
- PflD, Pyruvate-formate lyase (COG1882; EC 2.3.1.54): BK816_RS04660 (WP_071164135.1, 83 aa), BK816_RS04665 (WP_071164136.1, 700 aa)
  formate + acetyl-CoA = pyruvate + CoA
- AceE, Pyruvate dehydrogenase complex, dehydrogenase (E1) component (COG2609; EC 1.2.4.1): BK816_RS05190 (WP_071164227.1, 913 aa)
  N(6)-[(R)-lipoyl]-L-lysyl-[protein] + pyruvate + H(+) = N(6)-[(R)-S(8)-acetyldihydrolipoyl]-L-lysyl-[protein] + CO2
Not found in this genome: AcoB (COG0022), PorA (COG0674), PorB (COG1013), PorG (COG1014), AcoA (COG1071), PorD (COG1144), PDC1 (COG3961)
